MapMan bin: Secondary metabolism > terpenoids > methylerythritol phosphate (MEP) pathway > 1-deoxy-D-xylulose 5-phosphate synthase (DXS)
Species: Manihot esculenta
Database: MapMan bin assignment (MapMan store resource 540)
Identifier: 9.1.2.2
Parent bin: Secondary metabolism > terpenoids > methylerythritol phosphate (MEP) pathway

Genes assigned to this bin (7):
LOC110618057, LOC110631105, LOC110601640, LOC110611802, LOC110603825, LOC110627840, LOC110629680
